Threonine and Lysine Metabolism in Labilibacter aurantiacus HQYD1
Subsystem of EMBL GEMs Labilibacter aurantiacus HQYD1, a genome-scale metabolic model of Labilibacter aurantiacus HQYD1. It holds 12 reactions and 15 genes.
The model file names no subsystems; reactions are grouped by the subsystem or pathway that their identifiers have in BiGG, VMH, KEGG or MetaCyc, so a group may be only a fragment of its pathway.

- L-Aspartate + ATP <=> 4-Phospho-L-aspartate + ADP in the cytosol. Aspartate kinase (EC 2.7.2.4), encoded by WP_068471839.1 or WP_075602154.1 or WP_075603473.1.
- L-Aspartate 4-semialdehyde + NADP+ + Phosphate <=> 4-Phospho-L-aspartate + H+ + NADPH in the cytosol. Aspartate-semialdehyde dehydrogenase (EC 1.2.1.11), encoded by WP_068472128.1.
- L-Allo-threonine + NADP+ <=> L-2-Amino-3-oxobutanoate + H+ + NADPH in the cytosol. L-allo-threonine dehydrogenase (EC 1.1.1.381), encoded by WP_068472577.1.
- L-Homoserine + NADP+ <=> L-Aspartate 4-semialdehyde + H+ + NADPH in the cytosol. Homoserine dehydrogenase (NADPH) (EC 1.1.1.3), encoded by WP_068471839.1 or WP_075603430.1.
- L-Aspartate 4-semialdehyde + Pyruvate => 2,3-Dihydrodipicolinate + H+ + 2 H2O in the cytosol. Dihydrodipicolinate synthase, encoded by WP_068474979.1.
- 2,3-Dihydrodipicolinate + H+ + NADPH => NADP+ + 2,3,4,5-Tetrahydrodipicolinate in the cytosol. Dihydrodipicolinate reductase (NADPH) (EC 1.3.1.26), encoded by WP_075602177.1.
- H2O + Succinyl-CoA + 2,3,4,5-Tetrahydrodipicolinate => CoA + N-Succinyl-2-L-amino-6-oxoheptanedioate in the cytosol. Tetrahydrodipicolinate succinylase (EC 2.3.1.117), encoded by WP_068471691.1 or WP_075603339.1.
- 2-Oxoglutarate + N-Succinyl-LL-2,6-diaminoheptanedioate <=> L-Glutamate + N-Succinyl-2-L-amino-6-oxoheptanedioate in the cytosol. Succinyldiaminopimelate transaminase (EC 2.6.1.17), encoded by WP_075601674.1.
- H2O + N-Succinyl-LL-2,6-diaminoheptanedioate => LL-2,6-Diaminoheptanedioate + Succinate in the cytosol. Succinyl-diaminopimelate desuccinylase (EC 3.5.1.18), encoded by WP_068474509.1.
- LL-2,6-Diaminoheptanedioate <=> Meso-2,6-Diaminoheptanedioate in the cytosol. Diaminopimelate epimerase (EC 5.1.1.7), encoded by WP_068474920.1.
- Meso-2,6-Diaminoheptanedioate + H+ => CO2 + L-Lysine in the cytosol. Diaminopimelate decarboxylase (EC 4.1.1.20), encoded by WP_075603472.1.
- H2O + O-Phospho-L-homoserine => Phosphate + L-Threonine in the cytosol. Threonine synthase (EC 4.2.3.1), encoded by WP_068471835.1.